GDP-alpha-D-mannose biosynthesis in Fundulus heteroclitus

Class: Nucleotide-sugar biosynthesis. Proteins placed by automatic annotation (unreviewed entries).

Sub-pathway: alpha-D-mannose 1-phosphate from D-fructose 6-phosphate
Step 1 of 2: mannose-6-phosphate isomerase (EC 5.3.1.8). Genes: ENSFHEG00000018214.1 (A0A3Q2PSK3)
  D-mannose 6-phosphate = D-fructose 6-phosphate [RHEA:12356]
Step 2 of 2: phosphomannomutase (EC 5.4.2.8). Genes: ENSFHEG00000017742.1 (A0A147AUE6), ENSFHEG00000000513.1 (A0A147AUJ3)
  alpha-D-mannose 1-phosphate = D-mannose 6-phosphate [RHEA:11140]

Not placed at a step:
Other members. Genes: ENSFHEG00000018957.1 (A0A3Q2PTV7)
